L-methionine biosynthesis via salvage pathway in Medioppia subpectinata

Class: Amino-acid biosynthesis. Proteins placed by automatic annotation (unreviewed entries).

Sub-pathway: L-methionine from S-methyl-5-thio-alpha-D-ribose 1-phosphate
Step 1 of 6: S-methyl-5-thioribose-1-phosphate isomerase (EC 5.3.1.23). Genes: OSB1V03_LOCUS17678 (A0A7R9LCG2)
  5-(methylsulfanyl)-alpha-D-ribose 1-phosphate = 5-(methylsulfanyl)-D-ribulose 1-phosphate [RHEA:19989]
Step 2 of 6: methylthioribulose 1-phosphate dehydratase (EC 4.2.1.109). Genes: OSB1V03_LOCUS5776 (A0A7R9PYC7)
  5-(methylsulfanyl)-D-ribulose 1-phosphate = 5-methylsulfanyl-2,3-dioxopentyl phosphate + H2O [RHEA:15549]
Step 5 of 6: acireductone dioxygenase (Ni(2+)-requiring) (EC 1.13.11.53); acireductone dioxygenase (Fe(2+)-requiring) (EC 1.13.11.54). Genes: OSB1V03_LOCUS7414 (A0A7R9KQ22), OSB1V03_LOCUS13542 (A0A7R9L164), OSB1V03_LOCUS13475 (A0A7R9Q6Q5)
  1,2-dihydroxy-5-(methylsulfanyl)pent-1-en-3-one + O2 = 3-(methylsulfanyl)propanoate + CO + formate + 2 H(+) [RHEA:14161]
  1,2-dihydroxy-5-(methylsulfanyl)pent-1-en-3-one + O2 = 4-methylsulfanyl-2-oxobutanoate + formate + 2 H(+) [RHEA:24504]
Step 5 of 6: acireductone dioxygenase (Fe(2+)-requiring) (EC 1.13.11.54); acireductone dioxygenase (Ni(2+)-requiring) (EC 1.13.11.53). Genes: OSB1V03_LOCUS16527 (A0A7R9Q868)
  1,2-dihydroxy-5-(methylsulfanyl)pent-1-en-3-one + O2 = 4-methylsulfanyl-2-oxobutanoate + formate + 2 H(+) [RHEA:24504]
  1,2-dihydroxy-5-(methylsulfanyl)pent-1-en-3-one + O2 = 3-(methylsulfanyl)propanoate + CO + formate + 2 H(+) [RHEA:14161]

Not placed at a step:
Other members. Genes: OSB1V03_LOCUS3890 (A0A7R9PWL5)
